DTTP biosynthesis in Pontibacter korlensis

Class: Pyrimidine metabolism. Proteins placed by automatic annotation (unreviewed entries).

Member: thymidylate synthase (EC 2.1.1.45). Genes: thyA (PKOR_18590, A0A0E3ZG80)
  dUMP + (6R)-5,10-methylene-5,6,7,8-tetrahydrofolate = 7,8-dihydrofolate + dTMP [RHEA:12104]
